sulfide oxidation IV (metazoa) in Ectocarpus subulatus
Subsystem of phaeogem Ectocarpus subulatus, a genome-scale metabolic model of Ectocarpus subulatus. It holds 3 reactions and 19 genes.

reaction | equation | compartment | EC | gene rule | PMID
RXN-16574 | S-sulfinatoglutathione + H2O => glutathione + sulfite + H+ | cytosol | - | - | -
RXN-19040 | S-sulfanylglutathione + sulfite + H+ => glutathione + thiosulfate | cytosol | - | (EsuBft278_24) or (EsuBft914_6) or (EsuBft821_13) or (EsuBft272_15) or (EsuBft844_6) or (EsuBft1019_9) or (EsuBft995_4) or (EsuBft844_11) or (EsuBft844_12) or (EsuBft278_25) or (EsuBft844_10) or (EsuBft1255_2) or (EsuBft844_7) or (EsuBft844_9) or (EsuBft844_8) | -
SULFITE-OXIDASE-RXN: Sulfite:oxygen oxidoreductase | sulfite + dioxygen + H2O => hydrogen peroxide + sulfate | cytosol | - | (EsuBft858_4) or (EsuBft858_5) or (EsuBft169_23 and EsuBft169_24) or (EsuBft169_24) | -